Organism: Lentzea albidocapillata. Proteins placed by automatic annotation (unreviewed entries).

Sub-pathway: N(2)-acetyl-L-ornithine from L-glutamate
Step 1 of 4: amino-acid N-acetyltransferase (EC 2.3.1.1); glutamate N-acetyltransferase (EC 2.3.1.35). Genes: argJ (SAMN05660733_04184, A0A1W2EME8)
  L-glutamate + acetyl-CoA = N-acetyl-L-glutamate + CoA + H(+) [RHEA:24292]
  N(2)-acetyl-L-ornithine + L-glutamate = N-acetyl-L-glutamate + L-ornithine [RHEA:15349]
Step 2 of 4: acetylglutamate kinase (EC 2.7.2.8). Genes: argB (SAMN05660733_04183, A0A1W2EMG3)
  N-acetyl-L-glutamate + ATP = N-acetyl-L-glutamyl 5-phosphate + ADP [RHEA:14629]
Step 3 of 4: N-acetyl-gamma-glutamyl-phosphate reductase (EC 1.2.1.38). Genes: argC (SAMN05660733_04185, A0A1W2EP55)
  N-acetyl-L-glutamate 5-semialdehyde + phosphate + NADP(+) = N-acetyl-L-glutamyl 5-phosphate + NADPH + H(+) [RHEA:21588]
Step 4 of 4: acetylornithine transaminase (EC 2.6.1.11). Genes: argD (SAMN05660733_04182, A0A1W2EMF1)
  N(2)-acetyl-L-ornithine + 2-oxoglutarate = N-acetyl-L-glutamate 5-semialdehyde + L-glutamate [RHEA:18049]

Sub-pathway: carbamoyl phosphate from bicarbonate
Step 1 of 1: carbamoyl-phosphate synthase (glutamine-hydrolyzing) (EC 6.3.5.5). Genes: carA (SAMN05660733_05835, A0A1W2FEQ0)
  hydrogencarbonate + L-glutamine + 2 ATP + H2O = carbamoyl phosphate + L-glutamate + 2 ADP + phosphate + 2 H(+) [RHEA:18633]
  L-glutamine + H2O = L-glutamate + NH4(+) [RHEA:15889]
Step 1 of 1: carbamoyl-phosphate synthase (glutamine-hydrolyzing) (EC 6.3.5.5); carbamoyl-phosphate synthase (ammonia) (EC 6.3.4.16). Genes: carB (SAMN05660733_05834, A0A1W2FEA8)
  hydrogencarbonate + L-glutamine + 2 ATP + H2O = carbamoyl phosphate + L-glutamate + 2 ADP + phosphate + 2 H(+) [RHEA:18633]
  hydrogencarbonate + NH4(+) + 2 ATP = carbamoyl phosphate + 2 ADP + phosphate + 2 H(+) [RHEA:18029]

Sub-pathway: L-arginine from L-ornithine and carbamoyl phosphate
Step 2 of 3: argininosuccinate synthase (EC 6.3.4.5). Genes: argG (SAMN05660733_00562, A0A1W2AC48)
  L-citrulline + L-aspartate + ATP = 2-(N(omega)-L-arginino)succinate + AMP + diphosphate + H(+) [RHEA:10932]
Step 3 of 3: argininosuccinate lyase (EC 4.3.2.1). Genes: argH (SAMN05660733_04178, A0A1W2EMD5)
  2-(N(omega)-L-arginino)succinate = fumarate + L-arginine [RHEA:24020]

Not placed at a step:
Other members. Genes: argR (SAMN05660733_04180, A0A1W2EMJ0)

Pathway: L-arginine biosynthesis (amino-acid biosynthesis) in Lentzea albidocapillata.
